FMN biosynthesis in Gluconacetobacter aggeris

Class: Cofactor biosynthesis. Proteins placed by automatic annotation (unreviewed entries).

Sub-pathway: FMN from riboflavin (ATP route)
Step 1 of 1: riboflavin kinase (EC 2.7.1.26); FAD synthase (EC 2.7.7.2). Genes: HLH36_13040 (A0A7W4IUF5)
  riboflavin + ATP = FMN + ADP + H(+) [RHEA:14357]
  FMN + ATP + H(+) = FAD + diphosphate [RHEA:17237]
